AMP biosynthesis via salvage pathway in Actinomadura rudentiformis

Class: Purine metabolism. Proteins placed by automatic annotation (unreviewed entries).

Sub-pathway: AMP from ADP
Step 1 of 1: adenylate kinase (EC 2.7.4.3). Genes: adk (F8566_06315, A0A6H9YX63), adk (F8566_03300, A0A6H9Z3K7)
  AMP + ATP = 2 ADP [RHEA:12973]

Sub-pathway: AMP from adenine
Step 1 of 1: adenine phosphoribosyltransferase (EC 2.4.2.7). Genes: apt (F8566_43090, A0A6H9Y8A5)
  AMP + diphosphate = 5-phospho-alpha-D-ribose 1-diphosphate + adenine [RHEA:16609]
